1686285.3 (emmamglass/ProbioticsAndWomensHealth): Cyanoamino acid metabolism
Organism: Leucobacter massiliensis
6 reactions and 6 genes.
The model file names no subsystems; reactions are grouped by the subsystem or pathway that their identifiers have in BiGG, VMH, KEGG or MetaCyc, so a group may be only a fragment of its pathway.
Identifiers like sala:ESZ53_09115 are KEGG genes, often of other species, which seem to stand in for this genome's matching genes.

reaction | equation | compartment | EC | gene rule | PMID
rxn15410_c: alpha-Aminopropiononitrile aminohydrolase | alpha-Aminopropiononitrile + 2 H2O + H+ ⇌ D-Alanine + NH3 | cytosol | 3.5.5.1 | sala:ESZ53_09115 | -
rxn15274_c: gamma-Amino-gamma-cyanobutanoate aminohydrolase | 4-Amino-4-cyanobutanoic acid + 2 H2O ⇌ D-Glutamate + NH3 | cytosol | 3.5.5.1 | sala:ESZ53_09115 | -
rxn02791_c: (5-Glutamyl)-peptide:amino-acid 5-glutamyltransferase | L-3-Cyanoalanine + L-Glutamate ⇌ gamma-Glutamyl-beta-cyanoalanine + H2O | cytosol | 2.3.2.2 | leu:Leucomu_12695 | -
rxn15343_c: (R)-Prunasin beta-D-glucohydrolase | H2O + (R)-Prunasin ⇌ Mandelonitrile + ALPHA-D-GLUCOSE | cytosol | 3.2.1.118 | noa:BKM31_32915 or now:GBF35_11770 or mfol:DXT68_14260 | -
rxn15387_c: amygdalin beta-glucosidase | (R)-Prunasin + ALPHA-D-GLUCOSE ⇌ (R)-Amygdalin + H2O | cytosol | 3.2.1.117 | noa:BKM31_32915 or now:GBF35_11770 or mfol:DXT68_14260 | -
rxn33524_c: Formamidase | H2O + Formamide → NH3 + Formate | cytosol | 3.5.1.49 | ltr:EVS81_03090 | -

Genes: sala:ESZ53_09115, leu:Leucomu_12695, noa:BKM31_32915, now:GBF35_11770, mfol:DXT68_14260, ltr:EVS81_03090